# Cell wall organisation > cellulose > cellulose synthase complex (CSC) > CSC trafficking > regulatory protein (SHOU4)

Organism: Salvia bowleyana
Source: MapMan bin assignment (PLAZA 5.0)

Genes assigned to this bin (2):
- SalBow5G2530
- SalBow5G0257

Identifier: 21.1.1.3.1
Parent bin: Cell wall organisation > cellulose > cellulose synthase complex (CSC) > CSC trafficking
